MapMan bin: Lipid metabolism > lipid degradation > fatty acid degradation > auxiliary degradation activities > dodecenoyl-CoA isomerase
Species: Arabidopsis thaliana
Database: MapMan bin assignment (PLAZA 5.0)
Identifier: 5.7.3.5.1
Parent bin: Lipid metabolism > lipid degradation > fatty acid degradation > auxiliary degradation activities

Genes assigned to this bin (3):
- IBR10 (indole-3-butyric acid response 10)
- ECI1 (delta(3), delta(2)-enoyl CoA isomerase 1)
- HCD1 (3-hydroxyacyl-CoA dehydratase 1)
